TRNA-queuosine biosynthesis in Taibaiella soli

Class: tRNA modification. Proteins placed by automatic annotation (unreviewed entries).

Member: tRNA-guanosine(34) preQ1 transglycosylase (EC 2.4.2.29). Genes: tgt (DN068_20500, A0A2W2A780)
  7-aminomethyl-7-carbaguanine + guanosine(34) in tRNA = 7-aminomethyl-7-carbaguanosine(34) in tRNA + guanine [RHEA:24104]
Member: S-adenosylmethionine:tRNA ribosyltransferase-isomerase (EC 2.4.99.17). Genes: queA (DN068_07170, A0A2W2B0J8)
  7-aminomethyl-7-carbaguanosine(34) in tRNA + S-adenosyl-L-methionine = epoxyqueuosine(34) in tRNA + adenine + L-methionine + 2 H(+) [RHEA:32155]
Member: epoxyqueuosine reductase (EC 1.17.99.6). Genes: queG (DN068_07425, A0A2W2BCE0)
  epoxyqueuosine(34) in tRNA + AH2 = queuosine(34) in tRNA + A + H2O [RHEA:32159]
